Phospholipid metabolism in Klenkia taihuensis

Class: Lipid metabolism. Proteins placed by automatic annotation (unreviewed entries).

Other members. Genes: SAMN05661030_4260 (A0A1I1VA24)
